Organism: Fragaria vesca
Source: MapMan bin assignment (PLAZA 5.0)

Genes assigned to this bin (3):
- FvH4_4g28710
- FvH4_2g06020
- FvH4_5g13070

MapMan bin: Lipid metabolism > sphingolipid biosynthesis > ceramide synthase (LOH)
Identifier: 5.4.6
Parent bin: Lipid metabolism > sphingolipid biosynthesis
